Organism: Ramlibacter tataouinensis TTB310. Proteins placed by automatic annotation (unreviewed entries).

Sub-pathway: 7,8-dihydrofolate from 2-amino-4-hydroxy-6-hydroxymethyl-7,8-dihydropteridine diphosphate and 4-aminobenzoate
Step 1 of 2: dihydropteroate synthase (EC 2.5.1.15). Genes: folP (Rta_17740, F5XVV1)
  (7,8-dihydropterin-6-yl)methyl diphosphate + 4-aminobenzoate = 7,8-dihydropteroate + diphosphate [RHEA:19949]
Step 2 of 2: tetrahydrofolate synthase (EC 6.3.2.17); dihydrofolate synthase (EC 6.3.2.12). Genes: folC (Rta_10660, F5Y0C9)
  (6S)-5,6,7,8-tetrahydrofolyl-(gamma-L-Glu)(n) + L-glutamate + ATP = (6S)-5,6,7,8-tetrahydrofolyl-(gamma-L-Glu)(n+1) + ADP + phosphate + H(+) [RHEA:10580]
  7,8-dihydropteroate + L-glutamate + ATP = 7,8-dihydrofolate + ADP + phosphate + H(+) [RHEA:23584]
  (6R)-5,10-methylenetetrahydrofolyl-(gamma-L-Glu)(n) + L-glutamate + ATP = (6R)-5,10-methylenetetrahydrofolyl-(gamma-L-Glu)(n+1) + ADP + phosphate + H(+) [RHEA:51912]
  10-formyltetrahydrofolyl-(gamma-L-Glu)(n) + L-glutamate + ATP = 10-formyltetrahydrofolyl-(gamma-L-Glu)(n+1) + ADP + phosphate + H(+) [RHEA:51904]

Sub-pathway: 5,6,7,8-tetrahydrofolate from 7,8-dihydrofolate
Step 1 of 1: dihydrofolate reductase (EC 1.5.1.3). Genes: folA (Rta_14480, F5Y474)
  (6S)-5,6,7,8-tetrahydrofolate + NADP(+) = 7,8-dihydrofolate + NADPH + H(+) [RHEA:15009]

Not placed at a step:
Other members. Genes: folK (Rta_27770, F5Y540)

Pathway: tetrahydrofolate biosynthesis (cofactor biosynthesis) in Ramlibacter tataouinensis TTB310.
